Organism: Moraxella catarrhalis. Proteins placed by automatic annotation (unreviewed entries).

Sub-pathway: 7,8-dihydroneopterin triphosphate from GTP
Step 1 of 1: GTP cyclohydrolase I (EC 3.5.4.16). Genes: folE (AO384_1873, A0A198UDM5)
  GTP + H2O = 7,8-dihydroneopterin 3'-triphosphate + formate + H(+) [RHEA:17473]

Pathway: 7,8-dihydroneopterin triphosphate biosynthesis (cofactor biosynthesis) in Moraxella catarrhalis.
